Huntington disease - Macaca thibetana thibetana (Pere David's macaque)
KEGG pathway mthb05016
Organism: Macaca thibetana thibetana (Pere David's macaque) (Eukaryotes > Animals > Mammals > Primates)
Derived from the reference map by orthology, which does not show that the pathway is active here.
Class: Human Diseases > Neurodegenerative disease

Huntington disease (HD) is an autosomal-dominant neurodegenerative disorder that primarily affects medium spiny striatal neurons (MSN). The symptoms are choreiform, involuntary movements, personality changes and dementia. HD is caused by a CAG repeat expansion in the IT15 gene, which results in a long stretch of polyglutamine (polyQ) close to the amino-terminus of the HD protein huntingtin (Htt). Mutant Htt (mHtt) has effects both in the cytoplasm and in the nucleus. Full-length huntingtin is cleaved by proteases in the cytoplasm, leading to the formation of cytoplasmic and neuritic aggregates. mHtt also alters vesicular transport and recycling, causes cytosolic and mitochondrial Ca2+  overload, triggers endoplasmic reticulum stress through proteasomal dysfunction, and impairs autophagy function, increasing neuronal death susceptibility. N-terminal fragments containing the polyQ strech translocate to the nucleus where they impair transcription and induce neuronal death.

Interactions and regulation (reference wiring, genes placed by orthology):
- HTT has lost its interaction with REST.
- The complex of REST + RCOR1 + SIN3A + HDAC1/HDAC2 represses expression of BDNF.
- HTT has lost its interaction with the complex of CLTA group (CLTA, CLTB, CLTC, CLTCL1) + AP2A1 group (AP2A1, AP2A2, AP2B1, AP2M1, AP2S1) + HIP1.
- HTT activates MAPK10/MAPK8/MAPK9.
- MAPK10/MAPK8/MAPK9 inhibits KIF5A group (KIF5A, KIF5B, KIF5C, KLC3, KLC4, KLC1, KLC2) by phosphorylation.
- HTT has lost its interaction with HIP1.
- The complex of HIP1 + IFT57 + CASP8 activates CASP3.
- The complex of CREB1 group (CREB1, CREB3L3, CREB3, CREB3L2, CREB3L4, CREB3L1, CREB5) + HTT + TAF4B/TAF4 has lost its interaction with PPARGC1A.
- PPARGC1A has lost its interaction with TFAM, NRF1, SOD1, SOD2 and GPX7 group (GPX7, GPX3, GPX8, GPX2, GPX5, GPX6, GPX1).
- HTT inhibits STX1A.
- STX1A inhibits CACNA1B.
- The complex of HTT + TP53 induces expression of BAX and BBC3.
- L-Glutamate activates GRM5, GRIN1/GRIN2B and GRIA1 group (GRIA1, GRIA2, GRIA3, GRIA4).
- GRM5 activates GNAQ.
- GNAQ activates PLCB1 group (PLCB1, PLCB2, PLCB4, PLCB3).
- PLCB1 group activates D-myo-Inositol 1,4,5-trisphosphate.
- D-myo-Inositol 1,4,5-trisphosphate activates ITPR1.
- DLG4 activates GRIN1/GRIN2B.
- Calcium cation activates TGM2.
- HTT activates ITPR1.
- HTT inhibits SDHA group (SDHA, SDHB, SDHC, SDHD, 126956207 [SDHA], 126961462 [SDHC], 126962850 [SDHC], 126956192 [SDHC], 126950253 [SDHC], 126961220 [SDHC]) and 126930673 [UQCRFS1] group (126930673 [UQCRFS1], 126943623 [UQCRFS1], 126960981 [CYC1], 126948676 [QCR1], 126944495 [QCR2], 126954785 [QCR6], 126961549 [QCR6], 126937178 [QCR6], 126934429 [QCR6], 126960839 [QCR7], 126954793 [QCR8], 126956035 [QCR8], 126963991 [QCR9], 126942883 [QCR10]).
- HTT indirectly inhibits KCNJ10.
- The complex of ERN1 + TRAF2 activates MAP3K5.
- MAP3K5 activates MAP2K7.
- MAP2K7 activates MAPK10/MAPK8/MAPK9 by phosphorylation.
- HTT activates MAP3K10.
- HTT inhibits the complex of PSMA6 group (PSMA6, PSMA2, PSMA4, PSMA8, PSMA7, PSMA5, PSMA1, PSMA3, PSMB6, PSMB7, PSMB3, PSMB2, PSMB5, PSMB1, PSMB4, 126950077 [PSMA3], 126959288 [PSMB3]) + PSMC2 group (PSMC2, PSMC1, PSMC4, PSMC6, PSMC3, PSMC5, PSMD2, PSMD1, PSMD3, PSMD9, PSMD12, PSMD11, PSMD6, PSMD7, PSMD13, PSMD4, PSMD14, PSMD8, ADRM1, SEM1, 126949685 [PSMC1]).
- MAP3K10 activates MAP2K7 by phosphorylation.
- 126949081 [CYC] group (126949081 [CYC], 126961774 [CYC], 126936610 [CYC], 126937973 [CYC], 126944405 [CYC], 126932751 [CYC], 126951393 [CYC], 126947125 [CYC], 126941401 [CYC], 126952962 [CYC], 126942126 [CYC]) activates CASP9.
- CASP9 activates CASP3.
- APAF1 activates CASP9.
- MTOR inhibits the complex of ULK1/ULK2 + ATG13 + RB1CC1 + ATG101 by phosphorylation.
- AMBRA1 activates BECN2/BECN1 by phosphorylation.
- HTT inhibits BECN2/BECN1.
- ATG2B/ATG2A binds WIPI1/WIPI2.
- RB1CC1 activates the complex of BECN2/BECN1 + PIK3R4 + NRBF2 + PIK3C3 + ATG14 by phosphorylation.
- The complex of BECN2/BECN1 + PIK3R4 + NRBF2 + PIK3C3 + ATG14 activates 1-Phosphatidyl-1D-myo-inositol 3-phosphate.
- 1-Phosphatidyl-1D-myo-inositol 3-phosphate activates WIPI1/WIPI2.

Genes:
- CLTA (126938091): clathrin light chain A isoform X1 [K04644]
- CLTB (126956365): clathrin light chain B isoform X1 [K04645]
- CLTC (126939365): clathrin heavy chain 1 isoform X1 [K04646]
- CLTCL1 (126929591): clathrin heavy chain 2 isoform X1 [K04646]
- HIP1 (126950327): huntingtin-interacting protein 1 isoform X1 [K04559]
- AP2A1 (126943093): AP-2 complex subunit alpha-1 isoform X1 [K11824]
- AP2A2 (126935825): AP-2 complex subunit alpha-2 isoform X1 [K11824]
- AP2B1 (126939516): AP-2 complex subunit beta isoform X1 [K11825]
- AP2M1 (126948412): AP-2 complex subunit mu [K11826]
- AP2S1 (126943511): AP-2 complex subunit sigma [K11827]
- HTT (126955552): huntingtin isoform X1 [K04533]
- DCTN1 (126934009): dynactin subunit 1 isoform X1 [K04648]
- DCTN2 (126930390): dynactin subunit 2 [K10424]
- DCTN3 (126937424): dynactin subunit 3 [K10425]
- DCTN4 (126956603): dynactin subunit 4 isoform X1 [K10426]
- DCTN5 (126944401): dynactin subunit 5 [K10427]
- DCTN6 (126961805): dynactin subunit 6 [K10428]
- ACTR1A (126962755): alpha-centractin [K16575]
- ACTR1B (126934331): beta-centractin isoform X1 [K16575]
- ACTR10 (126959921): actin-related protein 10 [K16576]
- HAP1 (126938304): LOW QUALITY PROTEIN: huntingtin-associated protein 1 [K04647]
- DNAH10 (126930586): dynein axonemal heavy chain 10 isoform X1 [K10408]
- DNAH14 (126937018): dynein axonemal heavy chain 14 isoform X1 [K10408]
- DNAH3 (126943692): dynein axonemal heavy chain 3 isoform X1 [K10408]
- DNAH5 (126956202): dynein axonemal heavy chain 5 [K10408]
- DNAH7 (126932964): LOW QUALITY PROTEIN: dynein axonemal heavy chain 7 [K10408]
- DNAH17 (126939151): dynein axonemal heavy chain 17 [K10408]
- DNAH9 (126939570): dynein axonemal heavy chain 9 isoform X1 [K10408]
- DNAH2 (126939635): dynein axonemal heavy chain 2 isoform X1 [K10408]
- DNAH11 (126950860): dynein axonemal heavy chain 11 [K10408]
- DNAH6 (126934160): dynein axonemal heavy chain 6 isoform X1 [K10408]
- DNAH8 (126952706): dynein axonemal heavy chain 8 [K10408]
- DNAH1 (126948767): dynein axonemal heavy chain 1 [K10408]
- DNAH12 (126948795): dynein axonemal heavy chain 12 isoform X1 [K10408]
- DNALI1 (126960746): axonemal dynein light intermediate polypeptide 1 [K10410]
- DNAI1 (126937387): dynein axonemal intermediate chain 1 isoform X1 [K10409]
- DNAI2 (126939905): dynein axonemal intermediate chain 2 isoform X1 [K11143]
- DNAL1 (126959569): dynein axonemal light chain 1 isoform X1 [K10411]
- DNAL4 (126963780): dynein axonemal light chain 4 [K10412]
- TUBAL3 (126962351): tubulin alpha chain-like 3 [K07374]
- 126930834: tubulin alpha-1B chain [K07374]
- 126930835: tubulin alpha-1A chain isoform X1 [K07374]
- 126930836: tubulin alpha-1C chain [K07374]
- TUBA4A (126932997): tubulin alpha-4A chain isoform X1 [K07374]
- TUBA3E (126947927): tubulin alpha-3E chain [K07374]
- 126929646: tubulin alpha-3 chain [K07374]
- TUBA8 (126929647): tubulin alpha-8 chain [K07374]
- TUBB4A (126942625): tubulin beta-4A chain [K07375]
- 126961754: tubulin beta-8 chain [K07375]
- TUBB4B (126936994): tubulin beta-4B chain [K07375]
- 126956508: tubulin beta-8 chain-like [K07375]
- TUBB6 (126941215): tubulin beta-6 chain isoform X1 [K07375]
- 126947941: tubulin beta-8 chain-like [K07375]
- 126952529: tubulin beta-2A chain isoform X1 [K07375]
- TUBB (126953079): tubulin beta chain isoform X1 [K07375]
- TUBB1 (126929351): tubulin beta-1 chain [K07375]
- 126944112: uncharacterized protein LOC126944112 [K07375]
- MAPK10 (126954697): mitogen-activated protein kinase 8/9/10 (c-Jun N-terminal kinase) [K04440; EC 2.7.11.24]
- MAPK8 (126963142): mitogen-activated protein kinase 8/9/10 (c-Jun N-terminal kinase) [K04440; EC 2.7.11.24]
- MAPK9 (126956917): mitogen-activated protein kinase 8/9/10 (c-Jun N-terminal kinase) [K04440; EC 2.7.11.24]
- KIF5A (126930365): kinesin heavy chain [K10396; EC 5.6.1.3]
- KIF5B (126963379): kinesin-1 heavy chain isoform X1 [K10396; EC 5.6.1.3]
- KIF5C (126932906): kinesin heavy chain [K10396; EC 5.6.1.3]
- KLC3 (126943454): kinesin light chain 3 isoform X1 [K10407]
- KLC4 (126952395): kinesin light chain 4 isoform X1 [K10407]
- KLC1 (126959414): kinesin light chain 1 isoform X1 [K10407]
- KLC2 (126935351): kinesin light chain 2 [K10407]
- IFT57 (126949270): intraflagellar transport protein 57 homolog [K04638]
- CASP8 (126932110): caspase-8 isoform X1 [K04398; EC 3.4.22.61]
- CASP3 (126954341): caspase-3 [K02187; EC 3.4.22.56]
- GRM5 (126934742): metabotropic glutamate receptor 5 [K04604]
- GNAQ (126937577): guanine nucleotide-binding protein G(q) subunit alpha [K04634]
- PLCB1 (126964414): 1-phosphatidylinositol 4,5-bisphosphate phosphodiesterase beta-1 isoform X1 [K05858; EC 3.1.4.11]
- PLCB2 (126959796): 1-phosphatidylinositol 4,5-bisphosphate phosphodiesterase beta-2 isoform X1 [K05858; EC 3.1.4.11]
- PLCB4 (126964415): 1-phosphatidylinositol 4,5-bisphosphate phosphodiesterase beta-4 isoform X1 [K05858; EC 3.1.4.11]
- PLCB3 (126935554): 1-phosphatidylinositol 4,5-bisphosphate phosphodiesterase beta-3 [K05858; EC 3.1.4.11]
- STX1A (126950389): syntaxin-1A isoform X1 [K04560]
- CACNA1B (126936874): voltage-dependent calcium channel N type alpha-1B [K04849]
- GRIN1 (126936897): glutamate receptor ionotropic, NMDA 1 [K05208]
- GRIN2B (126930739): glutamate receptor ionotropic, NMDA 2B [K05210]
- ITPR1 (126947659): inositol 1,4,5-trisphosphate receptor type 1 isoform X1 [K04958]
- DLG4 (126939676): disks large homolog 4 isoform X1 [K11828]
- GRIA1 (126956721): glutamate receptor 1 [K05197]
- GRIA2 (126954308): glutamate receptor 2 [K05198]
- GRIA3 (126946092): glutamate receptor 3 [K05199]
- GRIA4 (126936243): glutamate receptor 4 [K05200]
- TGM2 (126964190): protein-glutamine gamma-glutamyltransferase 2 [K05625; EC 2.3.2.13]
- SLC1A3 (126957082): excitatory amino acid transporter 1 [K05614]
- SLC1A2 (126936217): excitatory amino acid transporter 2 isoform X1 [K05613]
- KCNJ10 (126936020): ATP-sensitive inward rectifier potassium channel 10 [K05003]
- REST (126955058): RE1-silencing transcription factor isoform X1 [K09222]
- SIN3A (126959988): paired amphipathic helix protein Sin3a [K11644]
- RCOR1 (126960085): REST corepressor 1 [K11829]
- HDAC1 (126957492): histone deacetylase 1 [K06067; EC 3.5.1.98]
- HDAC2 (126952258): histone deacetylase 2 [K06067; EC 3.5.1.98]
- POLR2A (126939642): DNA-directed RNA polymerase II subunit RPB1 isoform X1 [K03006; EC 2.7.7.6]
- POLR2B (126955057): DNA-directed RNA polymerase II subunit RPB2 [K03010; EC 2.7.7.6]
- POLR2C (126943880): DNA-directed RNA polymerase II subunit RPB3 [K03011]
- POLR2D (126932587): DNA-directed RNA polymerase II subunit RPB4 [K03012]
- POLR2E (126935672): LOW QUALITY PROTEIN: DNA-directed RNA polymerases I, II, and III subunit RPABC1 [K03013]
- POLR2F (126963777): DNA-directed RNA polymerases I, II, and III subunit RPABC2 isoform X1 [K03014]
- POLR2G (126935513): DNA-directed RNA polymerase II subunit RPB7 isoform X1 [K03015]
- POLR2H (126948433): DNA-directed RNA polymerases I, II, and III subunit RPABC3 [K03016]
- POLR2I (126942111): DNA-directed RNA polymerase II subunit RPB9 isoform X1 [K03017]
- 126953354: DNA-directed RNA polymerases I, II, and III subunit RPABC5-like [K03007]
- POLR2L (126935878): DNA-directed RNA polymerases I, II, and III subunit RPABC5 [K03007]
- POLR2J (126950392): DNA-directed RNA polymerase II subunit RPB11-a isoform X1 [K03008]
- 126949371: DNA-directed RNA polymerases I, II, and III subunit RPABC4 [K03009]
- POLR2K (126961152): DNA-directed RNA polymerases I, II, and III subunit RPABC4 [K03009]
- BDNF (126934686): brain-derived neurotrophic factor isoform X1 [K04355]
- EP300 (126963565): histone acetyltransferase p300 isoform X1 [K04498; EC 2.3.1.48]
- CREBBP (126944569): CREB-binding protein isoform X1 [K04498; EC 2.3.1.48]
- TAF4B (126940972): transcription initiation factor TFIID subunit 4B [K03129]
- TAF4 (126929065): transcription initiation factor TFIID subunit 4 [K03129]
- TBP (126952481): TATA-box-binding protein [K03120]
- TBPL2 (126959340): TATA box-binding protein-like 2 [K03120]
- TBPL1 (126952889): TATA box-binding protein-like 1 [K03120]
- SP1 (126931105): transcription factor Sp1 isoform X1 [K04684]
- CREB1 (126933094): cyclic AMP-responsive element-binding protein 1 isoform X1 [K05870]
- CREB3L3 (126942639): cyclic AMP-responsive element-binding protein 3 [K09048]
- CREB3 (126938066): cyclic AMP-responsive element-binding protein 3 [K09048]
- CREB3L2 (126951142): cyclic AMP-responsive element-binding protein 3 [K09048]
- CREB3L4 (126934237): cyclic AMP-responsive element-binding protein 3 [K09048]
- CREB3L1 (126935751): cyclic AMP-responsive element-binding protein 3 [K09048]
- CREB5 (126950050): cyclic AMP-responsive element-binding protein 5 [K09047]
- PPARGC1A (126954797): peroxisome proliferator-activated receptor gamma coactivator 1-alpha isoform X1 [K07202]
- PPARG (126949058): peroxisome proliferator-activated receptor gamma [K08530]
- TFAM (126962161): transcription factor A, mitochondrial isoform X1 [K11830]
- NRF1 (126949761): nuclear respiratory factor 1 isoform X1 [K11831]
- SOD1 (126951704): superoxide dismutase [Cu-Zn] [K04565; EC 1.15.1.1]
- SOD2 (126953664): superoxide dismutase, Fe-Mn family [K04564; EC 1.15.1.1]
- GPX7 (126962530): glutathione peroxidase [K00432; EC 1.11.1.9]
- GPX3 (126956614): glutathione peroxidase [K00432; EC 1.11.1.9]
- GPX8 (126957168): glutathione peroxidase [K00432; EC 1.11.1.9]
- GPX2 (126959762): glutathione peroxidase [K00432; EC 1.11.1.9]
- GPX5 (126953142): glutathione peroxidase [K00432; EC 1.11.1.9]
- GPX6 (126953144): glutathione peroxidase [K00432; EC 1.11.1.9]
- GPX1 (126948738): glutathione peroxidase [K00432; EC 1.11.1.9]
- UCP1 (126954613): mitochondrial brown fat uncoupling protein 1 [K08769]
- TP53 (126939707): cellular tumor antigen p53 isoform X1 [K04451]
- BAX (126943600): apoptosis regulator BAX isoform X1 [K02159]
- BBC3 (126943534): Bcl-2-binding component 3 [K10132]
- 126947324: NADH-ubiquinone oxidoreductase chain 5-like [K03883; EC 7.1.1.2]
- NDUFV1 (126935373): NADH dehydrogenase (ubiquinone) flavoprotein 1 [K03942; EC 7.1.1.2]
- 126930135: NADH dehydrogenase (ubiquinone) flavoprotein 2 [K03943; EC 7.1.1.2]
- NDUFV2 (126941129): NADH dehydrogenase (ubiquinone) flavoprotein 2 [K03943; EC 7.1.1.2]
- NDUFV3 (126950655): NADH dehydrogenase (ubiquinone) flavoprotein 3 [K03944]
- 126932207: NADH dehydrogenase (ubiquinone) 1 alpha subcomplex subunit 1 [K03945]
- NDUFA1 (126946139): NADH dehydrogenase (ubiquinone) 1 alpha subcomplex subunit 1 [K03945]
- 126941467: NADH dehydrogenase (ubiquinone) 1 alpha subcomplex subunit 1 [K03945]
- NDUFA2 (126957346): NADH dehydrogenase (ubiquinone) 1 alpha subcomplex subunit 2 [K03946]
- 126950258: NADH dehydrogenase (ubiquinone) 1 alpha subcomplex subunit 2 [K03946]
- 126942379: NADH dehydrogenase (ubiquinone) 1 alpha subcomplex subunit 3 [K03947]
- 126942872: NADH dehydrogenase (ubiquinone) 1 alpha subcomplex subunit 3 [K03947]
- NDUFA3 (126943346): NADH dehydrogenase (ubiquinone) 1 alpha subcomplex subunit 3 [K03947]
- 126944267: NADH dehydrogenase (ubiquinone) 1 alpha subcomplex subunit 3 [K03947]
- 126956821: NADH dehydrogenase (ubiquinone) 1 alpha subcomplex subunit 3 [K03947]
- COXFA4L2 (126930414): NADH dehydrogenase (ubiquinone) 1 alpha subcomplex subunit 4 [K03948]
- 126962403: NADH dehydrogenase (ubiquinone) 1 alpha subcomplex subunit 4 [K03948]
- 126956036: NADH dehydrogenase (ubiquinone) 1 alpha subcomplex subunit 4 [K03948]
- COXFA4 (126949986): NADH dehydrogenase (ubiquinone) 1 alpha subcomplex subunit 4 [K03948]
- 126963966: NADH dehydrogenase (ubiquinone) 1 alpha subcomplex subunit 4 [K03948]
- 126945886: NADH dehydrogenase (ubiquinone) 1 alpha subcomplex subunit 4 [K03948]
- 126958389: NADH dehydrogenase (ubiquinone) 1 alpha subcomplex subunit 4 [K03948]
- 126960684: NADH dehydrogenase (ubiquinone) 1 alpha subcomplex subunit 4 [K03948]
- 126949375: NADH dehydrogenase (ubiquinone) 1 alpha subcomplex subunit 5 [K03949]
- 126938104: NADH dehydrogenase (ubiquinone) 1 alpha subcomplex subunit 5 [K03949]
- NDUFA5 (126949807): NADH dehydrogenase (ubiquinone) 1 alpha subcomplex subunit 5 [K03949]
- 126960621: NADH dehydrogenase (ubiquinone) 1 alpha subcomplex subunit 5 [K03949]
- 126953759: NADH dehydrogenase (ubiquinone) 1 alpha subcomplex subunit 5 [K03949]
- NDUFA6 (126963639): NADH dehydrogenase (ubiquinone) 1 alpha subcomplex subunit 6 [K03950]
- NDUFA7 (126942854): NADH dehydrogenase (ubiquinone) 1 alpha subcomplex subunit 7 [K03951]
- NDUFA8 (126937961): NADH dehydrogenase (ubiquinone) 1 alpha subcomplex subunit 8 [K03952]
- NDUFA9 (126931739): NADH dehydrogenase (ubiquinone) 1 alpha subcomplex subunit 9 [K03953]
- NDUFA10 (126932556): NADH dehydrogenase (ubiquinone) 1 alpha subcomplex subunit 10 [K03954]
- 126937587: NADH dehydrogenase (ubiquinone) 1 alpha/beta subcomplex 1, acyl-carrier protein [K03955]
- NDUFAB1 (126944402): NADH dehydrogenase (ubiquinone) 1 alpha/beta subcomplex 1, acyl-carrier protein [K03955]
- 126951198: NADH dehydrogenase (ubiquinone) 1 alpha/beta subcomplex 1, acyl-carrier protein [K03955]
- NDUFA11 (126942837): NADH dehydrogenase (ubiquinone) 1 alpha subcomplex subunit 11 [K03956]
- 126932729: NADH dehydrogenase (ubiquinone) 1 alpha subcomplex subunit 11 [K03956]
- NDUFA12 (126930310): NADH dehydrogenase (ubiquinone) 1 alpha subcomplex subunit 12 [K11352]
- NDUFA13 (126942362): NADH dehydrogenase (ubiquinone) 1 alpha subcomplex subunit 13 [K11353]
- NDUFB1 (126959705): NADH dehydrogenase (ubiquinone) 1 beta subcomplex subunit 1 [K03957]
- 126948765: NADH dehydrogenase (ubiquinone) 1 beta subcomplex subunit 1 [K03957]
- NDUFB2 (126949662): NADH dehydrogenase (ubiquinone) 1 beta subcomplex subunit 2 [K03958]
- NDUFB3 (126932125): NADH dehydrogenase (ubiquinone) 1 beta subcomplex subunit 3 [K03959]
- 126934097: NADH dehydrogenase (ubiquinone) 1 beta subcomplex subunit 3 [K03959]
- 126958757: NADH dehydrogenase (ubiquinone) 1 beta subcomplex subunit 3 [K03959]
- 126934260: NADH dehydrogenase (ubiquinone) 1 beta subcomplex subunit 3 [K03959]
- NDUFB4 (126949249): NADH dehydrogenase (ubiquinone) 1 beta subcomplex subunit 4 [K03960]
- 126939064: NADH dehydrogenase (ubiquinone) 1 beta subcomplex subunit 4 [K03960]
- 126935141: NADH dehydrogenase (ubiquinone) 1 beta subcomplex subunit 4 [K03960]
- NDUFB5 (126948391): NADH dehydrogenase (ubiquinone) 1 beta subcomplex subunit 5 [K03961]
- NDUFB6 (126937431): NADH dehydrogenase (ubiquinone) 1 beta subcomplex subunit 6 [K03962]
- NDUFB7 (126942449): NADH dehydrogenase (ubiquinone) 1 beta subcomplex subunit 7 [K03963]
- NDUFB8 (126963088): NADH dehydrogenase (ubiquinone) 1 beta subcomplex subunit 8 [K03964]
- 126944751: NADH dehydrogenase (ubiquinone) 1 beta subcomplex subunit 8 [K03964]
- 126939420: NADH dehydrogenase (ubiquinone) 1 beta subcomplex subunit 8 [K03964]
- 126950876: NADH dehydrogenase (ubiquinone) 1 beta subcomplex subunit 8 [K03964]
- 126934694: NADH dehydrogenase (ubiquinone) 1 beta subcomplex subunit 8 [K03964]
- NDUFB9 (126961397): NADH dehydrogenase (ubiquinone) 1 beta subcomplex subunit 9 [K03965]
- NDUFB10 (126944752): NADH dehydrogenase (ubiquinone) 1 beta subcomplex subunit 10 [K03966]
- 126930302: NADH dehydrogenase (ubiquinone) 1 beta subcomplex subunit 11 [K11351]
- NDUFB11 (126945660): NADH dehydrogenase (ubiquinone) 1 beta subcomplex subunit 11 [K11351]
- NDUFS1 (126932178): NADH dehydrogenase (ubiquinone) Fe-S protein 1 [K03934; EC 7.1.1.2]
- 126935729: NADH dehydrogenase (ubiquinone) Fe-S protein 2 [K03935; EC 7.1.1.2]
- 126935957: NADH dehydrogenase (ubiquinone) Fe-S protein 2 [K03935; EC 7.1.1.2]
- NDUFS3 (126936392): NADH dehydrogenase (ubiquinone) Fe-S protein 3 [K03936; EC 7.1.1.2]
- 126945830: NADH dehydrogenase (ubiquinone) Fe-S protein 3 [K03936; EC 7.1.1.2]
- NDUFS4 (126956863): NADH dehydrogenase (ubiquinone) Fe-S protein 4 [K03937]
- 126938277: NADH dehydrogenase (ubiquinone) Fe-S protein 5 [K03938]
- 126963401: NADH dehydrogenase (ubiquinone) Fe-S protein 5 [K03938]
- NDUFS5 (126960994): NADH dehydrogenase (ubiquinone) Fe-S protein 5 [K03938]
- 126961122: NADH dehydrogenase (ubiquinone) Fe-S protein 5 [K03938]
- NDUFS6 (126957428): NADH dehydrogenase (ubiquinone) Fe-S protein 6 [K03939]
- NDUFS7 (126942790): NADH dehydrogenase (ubiquinone) Fe-S protein 7 [K03940; EC 7.1.1.2]
- NDUFS8 (126935402): NADH dehydrogenase (ubiquinone) Fe-S protein 8 [K03941; EC 7.1.1.2]
- NDUFC1 (126954622): NADH dehydrogenase (ubiquinone) 1 subunit C1 [K03967]
- NDUFC2 (126935701): NADH dehydrogenase (ubiquinone) 1 subunit C2 [K03968]
- 126956207: succinate dehydrogenase (ubiquinone) flavoprotein subunit [K00234; EC 1.3.5.1]
- SDHA (126957442): succinate dehydrogenase (ubiquinone) flavoprotein subunit [K00234; EC 1.3.5.1]
- SDHB (126955714): succinate dehydrogenase (ubiquinone) iron-sulfur subunit [K00235; EC 1.3.5.1]
- 126961462: succinate dehydrogenase (ubiquinone) cytochrome b560 subunit [K00236]
- SDHC (126936808): succinate dehydrogenase (ubiquinone) cytochrome b560 subunit [K00236]
- 126962850: succinate dehydrogenase (ubiquinone) cytochrome b560 subunit [K00236]
- 126956192: succinate dehydrogenase (ubiquinone) cytochrome b560 subunit [K00236]
- 126950253: succinate dehydrogenase (ubiquinone) cytochrome b560 subunit [K00236]
- 126961220: succinate dehydrogenase (ubiquinone) cytochrome b560 subunit [K00236]
- SDHD (126935807): succinate dehydrogenase (ubiquinone) membrane anchor subunit [K00237]
- 126930673: ubiquinol-cytochrome c reductase iron-sulfur subunit [K00411; EC 7.1.1.8]
- 126943623: ubiquinol-cytochrome c reductase iron-sulfur subunit [K00411; EC 7.1.1.8]
- 126960981: ubiquinol-cytochrome c reductase cytochrome c1 subunit [K00413]
- 126948676: cytochrome b-c1 complex subunit 1, mitochondrial [K00414]
- 126944495: cytochrome b-c1 complex subunit 2, mitochondrial [K00415]
- 126954785: ubiquinol-cytochrome c reductase subunit 6 [K00416]
- 126961549: ubiquinol-cytochrome c reductase subunit 6 [K00416]
- 126937178: ubiquinol-cytochrome c reductase subunit 6 [K00416]
- 126934429: ubiquinol-cytochrome c reductase subunit 6 [K00416]
- 126960839: ubiquinol-cytochrome c reductase subunit 7 [K00417]
- 126954793: ubiquinol-cytochrome c reductase subunit 8 [K00418]
- 126956035: ubiquinol-cytochrome c reductase subunit 8 [K00418]
- 126963991: ubiquinol-cytochrome c reductase subunit 9 [K00419]
- 126942883: ubiquinol-cytochrome c reductase subunit 10 [K00420]
- 126944333: cytochrome c oxidase subunit 4 [K02263]
- 126964308: cytochrome c oxidase subunit 4 [K02263]
- 126934981: cytochrome c oxidase subunit 4 [K02263]
- 126959142: cytochrome c oxidase subunit 5a [K02264]
- 126960028: cytochrome c oxidase subunit 5a [K02264]
- 126936073: cytochrome c oxidase subunit 5b [K02265]
- 126956094: cytochrome c oxidase subunit 5b [K02265]
- 126934339: cytochrome c oxidase subunit 5b [K02265]
- 126944266: cytochrome c oxidase subunit 6a [K02266]
- 126946802: cytochrome c oxidase subunit 6a [K02266]
- 126943264: cytochrome c oxidase subunit 6b [K02267]
- 126939820: cytochrome c oxidase subunit 6b [K02267]
- 126941943: cytochrome c oxidase subunit 6b [K02267]
- 126954498: cytochrome c oxidase subunit 6c [K02268]
- 126961151: cytochrome c oxidase subunit 6c [K02268]
- 126946168: cytochrome c oxidase subunit 7a [K02270]
- COX7A2L (126934205): cytochrome c oxidase subunit 7a [K02270]
- 126946829: cytochrome c oxidase subunit 7a [K02270]
- 126951565: cytochrome c oxidase subunit 7a [K02270]
- 126952142: cytochrome c oxidase subunit 7a [K02270]
- 126942121: cytochrome c oxidase subunit 7a [K02270]
- 126955253: cytochrome c oxidase subunit 7b [K02271]
- 126946324: cytochrome c oxidase subunit 7b [K02271]
- 126942189: cytochrome c oxidase subunit 7b [K02271]
- 126930116: cytochrome c oxidase subunit 7c [K02272]
- 126943807: cytochrome c oxidase subunit 7c [K02272]
- 126956722: cytochrome c oxidase subunit 7c [K02272]
- 126938620: cytochrome c oxidase subunit 7c [K02272]
- 126957169: cytochrome c oxidase subunit 7c [K02272]
- 126957397: cytochrome c oxidase subunit 7c [K02272]
- 126958011: cytochrome c oxidase subunit 7c [K02272]
- 126933618: cytochrome c oxidase subunit 7c [K02272]
- 126946671: cytochrome c oxidase subunit 7c [K02272]
- 126958869: cytochrome c oxidase subunit 7c [K02272]
- 126952688: cytochrome c oxidase subunit 7c [K02272]
- 126960733: cytochrome c oxidase subunit 7c [K02272]
- 126959711: cytochrome c oxidase subunit 8 [K02273]
- 126935615: cytochrome c oxidase subunit 8 [K02273]
- ATP5F1A (126941410): ATP synthase subunit alpha, mitochondrial [K02132]
- ATP5F1B (126930379): ATP synthase subunit beta, mitochondrial isoform X1 [K02133; EC 7.1.2.2]
- ATP5F1C (126962920): ATP synthase subunit gamma, mitochondrial isoform X1 [K02136]
- ATP5F1D (126942994): ATP synthase subunit delta, mitochondrial isoform X1 [K02134]
- ATP5F1E (126929356): ATP synthase subunit epsilon, mitochondrial [K02135]
- ATP5PB (126930054): ATP synthase F(0) complex subunit B1, mitochondrial [K02127]
- 126955326: ATP synthase F(0) complex subunit B1, mitochondrial [K02127]
- 126951623: LOW QUALITY PROTEIN: ATP synthase F(0) complex subunit B1, mitochondrial-like [K02127]
- 126954576: ATP synthase F(0) complex subunit C1, mitochondrial-like [K02128]
- 126942840: ATP synthase F(0) complex subunit C1, mitochondrial-like [K02128]
- 126930915: ATP synthase F(0) complex subunit C1, mitochondrial-like [K02128]
- ATP5MC2 (126931179): ATP synthase F(0) complex subunit C2, mitochondrial isoform X1 [K02128]
- 126963773: ATP synthase F(0) complex subunit C3, mitochondrial [K02128]
- ATP5MC3 (126932708): ATP synthase F(0) complex subunit C3, mitochondrial [K02128]
- 126964152: ATP synthase F(0) complex subunit C3, mitochondrial-like [K02128]
- ATP5MC1 (126939892): ATP synthase F(0) complex subunit C1, mitochondrial [K02128]
- 126940287: ATP synthase F(0) complex subunit C1, mitochondrial-like [K02128]
- 126959053: ATP synthase F(0) complex subunit C3, mitochondrial-like [K02128]
- 126949063: ATP synthase F(0) complex subunit C2, mitochondrial-like [K02128]
- 126954618: ATP synthase subunit d, mitochondrial-like [K02138]
- ATP5PD (126939263): ATP synthase subunit d, mitochondrial isoform X1 [K02138]
- 126934985: ATP synthase subunit d, mitochondrial-like [K02138]
- 126933171: ATP synthase subunit O, mitochondrial-like [K02137]
- ATP5PO (126950727): ATP synthase subunit O, mitochondrial [K02137]
- ATP5PF (126950759): ATP synthase-coupling factor 6, mitochondrial [K02131]
- VDAC1 (126956005): voltage-dependent anion-selective channel protein 1 [K05862]
- VDAC2 (126962446): voltage-dependent anion-selective channel protein 2 [K15040]
- VDAC3 (126960768): voltage-dependent anion-selective channel protein 3 [K15041]
- SLC25A31 (126955617): ADP/ATP translocase 4 isoform X1 [K05863]
- SLC25A4 (126955724): ADP/ATP translocase 1 [K05863]
- SLC25A5 (126946121): ADP/ATP translocase 2 [K05863]
- 126946856: ADP/ATP translocase 3 [K05863]
- 126947143: ADP/ATP translocase 3 [K05863]
- PPIF (126962461): peptidyl-prolyl isomerase F (cyclophilin D) [K09565; EC 5.2.1.8]
- 126949081: cytochrome c [K08738]
- 126961774: cytochrome c [K08738]
- 126936610: cytochrome c [K08738]
- 126937973: cytochrome c [K08738]
- 126944405: cytochrome c [K08738]
- 126932751: cytochrome c [K08738]
- 126951393: cytochrome c [K08738]
- 126947125: cytochrome c [K08738]
- 126941401: cytochrome c [K08738]
- 126952962: cytochrome c [K08738]
- 126942126: cytochrome c [K08738]
- APAF1 (126931282): apoptotic protease-activating factor [K02084]
- CASP9 (126929188): LOW QUALITY PROTEIN: caspase-9 [K04399; EC 3.4.22.62]
- PSMA6 (126959174): proteasome subunit alpha type-6 isoform X1 [K02730; EC 3.4.25.1]
- PSMA2 (126950177): proteasome subunit alpha type-2 [K02726; EC 3.4.25.1]
- PSMA4 (126960062): proteasome subunit alpha type-4 [K02728; EC 3.4.25.1]
- PSMA8 (126940977): proteasome subunit alpha-type 8 isoform X1 [K02731; EC 3.4.25.1]
- PSMA7 (126929078): proteasome subunit alpha type-7 [K02731; EC 3.4.25.1]
- PSMA5 (126930104): proteasome subunit alpha type-5 isoform X1 [K02729; EC 3.4.25.1]
- PSMA1 (126936605): proteasome subunit alpha type-1 [K02725; EC 3.4.25.1]
- 126950077: LOW QUALITY PROTEIN: proteasome subunit alpha type-3-like [K02727; EC 3.4.25.1]
- PSMA3 (126959922): proteasome subunit alpha type-3 isoform X1 [K02727; EC 3.4.25.1]
- PSMB6 (126939764): proteasome subunit beta type-6 [K02738; EC 3.4.25.1]
- PSMB7 (126937216): proteasome subunit beta type-7 [K02739; EC 3.4.25.1]
- PSMB3 (126938564): proteasome subunit beta type-3 isoform X1 [K02735; EC 3.4.25.1]
- 126959288: proteasome subunit beta type-3-like [K02735; EC 3.4.25.1]
- PSMB2 (126960876): proteasome subunit beta type-2 [K02734; EC 3.4.25.1]
- PSMB5 (126958306): proteasome subunit beta type-5 [K02737; EC 3.4.25.1]
- PSMB1 (126952482): proteasome subunit beta type-1 [K02732; EC 3.4.25.1]
- PSMB4 (126932440): proteasome subunit beta type-4 [K02736; EC 3.4.25.1]
- PSMC2 (126949873): 26S proteasome regulatory subunit T1 [K03061]
- 126949685: 26S proteasome regulatory subunit T2 [K03062]
- PSMC1 (126959662): 26S proteasome regulatory subunit T2 [K03062]
- PSMC4 (126942045): 26S proteasome regulatory subunit T3 [K03063]
- PSMC6 (126958521): 26S proteasome regulatory subunit T4 [K03064]
- PSMC3 (126936384): 26S proteasome regulatory subunit T5 [K03065]
- PSMC5 (126939552): 26S proteasome regulatory subunit T6 [K03066]
- PSMD2 (126948430): 26S proteasome regulatory subunit N1 [K03028]
- PSMD1 (126932353): 26S proteasome regulatory subunit N2 [K03032]
- PSMD3 (126938459): 26S proteasome regulatory subunit N3 [K03033]
- PSMD9 (126930686): 26S proteasome regulatory subunit N4 [K06693]
- PSMD12 (126938351): 26S proteasome regulatory subunit N5 [K03035]
- PSMD11 (126938990): 26S proteasome regulatory subunit N6 [K03036]
- PSMD6 (126948827): 26S proteasome regulatory subunit N7 [K03037]
- PSMD7 (126944080): 26S proteasome regulatory subunit N8 [K03038]
- PSMD13 (126936318): 26S proteasome regulatory subunit N9 [K03039]
- PSMD4 (126932170): 26S proteasome regulatory subunit N10 [K03029]
- PSMD14 (126932948): 26S proteasome non-ATPase regulatory subunit 14 [K03030]
- PSMD8 (126942058): 26S proteasome regulatory subunit N12 [K03031]
- ADRM1 (126929075): 26S proteasome regulatory subunit N13 [K06691]
- SEM1 (126949968): 26S proteasome complex subunit SEM1 isoform X1 [K10881]
- MAP3K10 (126941969): mitogen-activated protein kinase kinase kinase 10 [K04418; EC 2.7.11.25]
- ERN1 (126939534): serine/threonine-protein kinase/endoribonuclease IRE1 [K08852; EC 2.7.11.1, 3.1.26.-]
- TRAF2 (126936973): TNF receptor-associated factor 2 [K03173; EC 2.3.2.27]
- MAP3K5 (126952847): mitogen-activated protein kinase kinase kinase 5 [K04426; EC 2.7.11.25]
- MAP2K7 (126942652): mitogen-activated protein kinase kinase 7 [K04431; EC 2.7.12.2]
- MTOR (126952739): serine/threonine-protein kinase mTOR [K07203; EC 2.7.11.1]
- ULK1 (126930540): serine/threonine-protein kinase ULK1 isoform X1 [K21357; EC 2.7.11.1]
- ULK2 (126939023): serine/threonine-protein kinase ULK2 isoform X1 [K08269; EC 2.7.11.1]
- ATG101 (126931061): autophagy-related protein 101 [K19730]
- ATG13 (126935748): autophagy-related protein 13 isoform X1 [K08331]
- RB1CC1 (126961411): RB1-inducible coiled-coil protein 1 isoform X1 [K17589]
- AMBRA1 (126935738): activating molecule in BECN1-regulated autophagy protein 1 isoform X1 [K17985]
- BECN2 (126942963): beclin-2 [K08334]
- BECN1 (126938472): beclin-1 isoform X1 [K08334]
- PIK3R4 (126947014): phosphoinositide 3-kinase regulatory subunit 4 [K08333; EC 2.7.11.1]
- ATG14 (126959336): beclin 1-associated autophagy-related key regulator [K17889]
- NRBF2 (126962156): nuclear receptor-binding factor 2 isoform X1 [K21246]
- PIK3C3 (126941247): phosphatidylinositol 3-kinase catalytic subunit type 3 [K00914; EC 2.7.1.137]
- ATG2B (126959628): autophagy-related protein 2 homolog B isoform X1 [K17906]
- ATG2A (126935549): autophagy-related protein 2 homolog A isoform X1 [K17906]
- WIPI1 (126938352): WD repeat domain phosphoinositide-interacting protein 1 isoform X1 [K17908]
- WIPI2 (126950483): WD repeat domain phosphoinositide-interacting protein 2 isoform X1 [K17908]

Compounds on the reference map, across all species:
L-Glutamate; Calcium cation; Potassium cation; D-myo-Inositol 1,4,5-trisphosphate; Sodium cation; 1-Phosphatidyl-1D-myo-inositol 3-phosphate

Related pathways:
- Oxidative phosphorylation; RNA polymerase; Basal transcription factors; Proteasome; Calcium signaling pathway; p53 signaling pathway; Autophagy - animal; Protein processing in endoplasmic reticulum; Endocytosis; Apoptosis; Glutamatergic synapse
